EMBL GEMs Marinomonas atlantica Cmf 18 22: Pyruvate metabolism
Organism: Marinomonas atlantica Cmf 18 22
11 reactions and 12 genes.
The model file names no subsystems; reactions are grouped by the subsystem or pathway that their identifiers have in BiGG, VMH, KEGG or MetaCyc, so a group may be only a fragment of its pathway.

reaction | equation | compartment | EC | gene rule | PMID
ACKr: Acetate kinase | Acetate + ATP <=> Acetyl phosphate + ADP | cytosol | 2.7.2.15 | WP_067099360.1 | -
PTAr: Phosphotransacetylase | Acetyl-CoA + Phosphate <=> Acetyl phosphate + CoA | cytosol | 2.3.1.8 | WP_067099358.1 | -
ACS: Acetyl-CoA synthetase | Acetate + ATP + CoA => Acetyl-CoA + AMP + Diphosphate | cytosol | 6.2.1.1 | WP_067096933.1 | -
ALR3: Aldose reductase (acetol) | Acetol + H+ + NADPH => (S)-Propane-1,2-diol + NADP+ | cytosol | - | - | -
DMALRED: (S)-Malate:(acceptor) oxidoreductase | FAD + L-Malate => FADH2 + Oxaloacetate | cytosol | 1.1.5.4 | WP_067100100.1 | -
OAADC: Oxaloacetate decarboxylase | H+ + Oxaloacetate => CO2 + Pyruvate | cytosol | 4.1.1.3 | WP_067036660.1 or WP_067095410.1 | -
LDH_D: D-lactate dehydrogenase | D-Lactate + NAD+ <=> H+ + NADH + Pyruvate | cytosol | 1.1.1.28 | WP_067099658.1 | -
PFOR: Pyruvate flavodoxin oxidoreductase | CoA + H+ + Pyruvate + Flavodoxin (oxidized) - obsolete => Acetyl-CoA + CO2 + Flavodoxin (reduced) - obsolete | cytosol | 1.2.7.-, 1.2.7.1 | (WP_067095118.1 and WP_067099200.1) or (WP_067096626.1 and WP_067099200.1) | -
LALDO: D-Lactaldehyde NAD+ oxidoreductase (glutathione-formylating) | Reduced glutathione + D-Lactaldehyde + NAD+ <=> H+ + (R)-S-Lactoylglutathione + NADH | cytosol | - | WP_082856386.1 | -
ALCD2ir: Alcohol dehydrogenase  reverse rxn  acetaldehyde   ethanol | Acetaldehyde + H+ + NADH => Ethanol + NAD+ | cytosol | 1.1.1.71 | WP_067101561.1 | -
ALCD2x: Alcohol dehydrogenase (ethanol) | Ethanol + NAD+ <=> Acetaldehyde + H+ + NADH | cytosol | 1.1.1.71 | WP_067101561.1 or WP_082856386.1 | -